1-deoxy-D-xylulose 5-phosphate biosynthesis in Christiangramia gaetbulicola

Class: Metabolic intermediate biosynthesis. Proteins placed by automatic annotation (unreviewed entries).

Sub-pathway: 1-deoxy-D-xylulose 5-phosphate from D-glyceraldehyde 3-phosphate and pyruvate
Step 1 of 1: 1-deoxy-D-xylulose-5-phosphate synthase (EC 2.2.1.7). Genes: dxs (C8P64_0822, A0A2T6ALZ4)
  D-glyceraldehyde 3-phosphate + pyruvate + H(+) = 1-deoxy-D-xylulose 5-phosphate + CO2 [RHEA:12605]
